A KEGG organism pathway
Organism: Enterobacter cancerogenus (Prokaryotes > Bacteria > Enterobacteria > Enterobacter)
The steps and any description are KEGG's general ones. This genome's genes are matched to them by orthology.

Reactions
  1-Hydroxymethylnaphthalene => 1-Naphthaldehyde. 1-Hydroxymethylnaphthalene + NAD+ <=> 1-Naphthaldehyde + NADH + H+ (R06917, EC 1.1.1.1). Catalysed by alcohol dehydrogenase: fucO (CWI88_22375); S-(hydroxymethyl)glutathione dehydrogenase / alcohol dehydrogenase: CWI88_11875; acetaldehyde dehydrogenase / alcohol dehydrogenase: CWI88_09760; alcohol dehydrogenase, propanol-preferring: CWI88_11390.
  (2-Naphthyl)methanol => 2-Naphthaldehyde. (2-Naphthyl)methanol + NAD+ <=> 2-Naphthaldehyde + NADH + H+ (R06927, EC 1.1.1.1). Catalysed by alcohol dehydrogenase: fucO; S-(hydroxymethyl)glutathione dehydrogenase / alcohol dehydrogenase: CWI88_11875; acetaldehyde dehydrogenase / alcohol dehydrogenase: CWI88_09760; alcohol dehydrogenase, propanol-preferring: CWI88_11390.

The pathway described above: Naphthalene degradation - Enterobacter cancerogenus
KEGG pathway ecan00626
Class: Metabolism > Xenobiotics biodegradation and metabolism
